Organism: Duganella flavida. Proteins placed by automatic annotation (unreviewed entries).

Sub-pathway: 5-phospho-alpha-D-ribose 1-diphosphate from D-ribose 5-phosphate (route I)
Step 1 of 1: ribose-phosphate diphosphokinase (EC 2.7.6.1). Genes: prs (GTP46_01110, A0A6L8K4Y6)
  D-ribose 5-phosphate + ATP = 5-phospho-alpha-D-ribose 1-diphosphate + AMP + H(+) [RHEA:15609]

Not placed at a step:
Member: phosphopentomutase (EC 5.4.2.7). Genes: deoB (GTP46_03890, A0A6L8K7F9)
  2-deoxy-alpha-D-ribose 1-phosphate = 2-deoxy-D-ribose 5-phosphate [RHEA:27658]
  alpha-D-ribose 1-phosphate = D-ribose 5-phosphate [RHEA:18793]

Pathway: 5-phospho-alpha-D-ribose 1-diphosphate biosynthesis (metabolic intermediate biosynthesis) in Duganella flavida.
